# Valine, leucine and isoleucine biosynthesis - Fervidobacterium pennivorans
KEGG pathway fpe00290
Organism: Fervidobacterium pennivorans (Prokaryotes > Bacteria > Thermotogota > Fervidobacterium)
The steps and any description are KEGG's general ones. This genome's genes are matched to them by orthology.
Class: Metabolism > Amino acid metabolism

[Reactions]
- 3-Methyl-2-oxobutanoic acid => L-Valine. L-Valine + 2-Oxoglutarate <=> 3-Methyl-2-oxobutanoic acid + L-Glutamate (R01214, EC 2.6.1.42). Catalysed by branched-chain amino acid aminotransferase: Ferpe_1077.
- (S)-3-Methyl-2-oxopentanoic acid => L-Isoleucine. L-Isoleucine + 2-Oxoglutarate <=> (S)-3-Methyl-2-oxopentanoic acid + L-Glutamate (R02199, EC 2.6.1.42). Catalysed by branched-chain amino acid aminotransferase: Ferpe_1077.
- L-Leucine <=> 4-Methyl-2-oxopentanoate. L-Leucine + 2-Oxoglutarate <=> 4-Methyl-2-oxopentanoate + L-Glutamate (R01090, EC 2.6.1.42). Catalysed by branched-chain amino acid aminotransferase: Ferpe_1077.
